Polypeptide chain elongation in Brevundimonas naejangsanensis

Class: Protein biosynthesis. Proteins placed by automatic annotation (unreviewed entries).

Other members. Genes: efp (DA69_08345, A0A172Y6Q6), efp (D8I30_09195, A0A494RK58)
